Organism: Phyllostachys edulis
Source: MapMan bin assignment (PLAZA 5.0)

Genes assigned to this bin (2):
- PH02Gene19988
- PH02Gene26943

MapMan bin: Cell cycle organisation > mitosis and meiosis > chromosome segregation > kinetochore proteins > kinetochore assembly protein (CENP-C)
Identifier: 13.3.2.3.1
Parent bin: Cell cycle organisation > mitosis and meiosis > chromosome segregation > kinetochore proteins
